Pentose phosphate pathway in Thermococcus cleftensis

Class: Carbohydrate degradation. Proteins placed by automatic annotation (unreviewed entries).

Sub-pathway: D-ribose 5-phosphate from D-ribulose 5-phosphate (non-oxidative stage)
Step 1 of 1: ribose-5-phosphate isomerase (EC 5.3.1.6). Genes: rpiA (CL1_0535, I3ZSQ9)
  aldehydo-D-ribose 5-phosphate = D-ribulose 5-phosphate [RHEA:14657]
